Organism: Chitinophaga niastensis. Proteins placed by automatic annotation (unreviewed entries).

Sub-pathway: isopentenyl diphosphate from 1-deoxy-D-xylulose 5-phosphate
Step 1 of 6: 1-deoxy-D-xylulose-5-phosphate reductoisomerase (EC 1.1.1.267). Genes: dxr (CLV51_103702, A0A2P8HKM6)
  2-C-methyl-D-erythritol 4-phosphate + NADP(+) = 1-deoxy-D-xylulose 5-phosphate + NADPH + H(+) [RHEA:13717]
Step 2 of 6: 2-C-methyl-D-erythritol 4-phosphate cytidylyltransferase (EC 2.7.7.60). Genes: ispD (CLV51_102128, A0A2P8HM44)
  2-C-methyl-D-erythritol 4-phosphate + CTP + H(+) = 4-CDP-2-C-methyl-D-erythritol + diphosphate [RHEA:13429]
Step 3 of 6: 4-(cytidine 5'-diphospho)-2-C-methyl-D-erythritol kinase (EC 2.7.1.148). Genes: ispE (CLV51_108188, A0A2P8HB91)
  4-CDP-2-C-methyl-D-erythritol + ATP = 4-CDP-2-C-methyl-D-erythritol 2-phosphate + ADP + H(+) [RHEA:18437]
Step 4 of 6: 2-C-methyl-D-erythritol 2,4-cyclodiphosphate synthase (EC 4.6.1.12). Genes: ispF (CLV51_101177, A0A2P8HRJ7)
  4-CDP-2-C-methyl-D-erythritol 2-phosphate = 2-C-methyl-D-erythritol 2,4-cyclic diphosphate + CMP [RHEA:23864]
Step 5 of 6: (E)-4-hydroxy-3-methylbut-2-enyl-diphosphate synthase (flavodoxin) (EC 1.17.7.3); (E)-4-hydroxy-3-methylbut-2-enyl-diphosphate synthase (ferredoxin) (EC 1.17.7.1). Genes: ispG (CLV51_101458, A0A2P8HSE8)
  (2E)-4-hydroxy-3-methylbut-2-enyl diphosphate + oxidized [flavodoxin] + H2O + 2 H(+) = 2-C-methyl-D-erythritol 2,4-cyclic diphosphate + reduced [flavodoxin] [RHEA:43604]
  (2E)-4-hydroxy-3-methylbut-2-enyl diphosphate + 2 oxidized [2Fe-2S]-[ferredoxin] + H2O = 2-C-methyl-D-erythritol 2,4-cyclic diphosphate + 2 reduced [2Fe-2S]-[ferredoxin] + H(+) [RHEA:26119]

Pathway: isopentenyl diphosphate biosynthesis via DXP pathway (isoprenoid biosynthesis) in Chitinophaga niastensis.
